A KEGG organism pathway
Organism: Erwinia sorbitola (Prokaryotes > Bacteria > Enterobacteria > Erwinia)
The steps and any description are KEGG's general ones. This genome's genes are matched to them by orthology.

[Genes]
- GN242_04990: ribonuclease III [K03685; EC 3.1.26.3]
- GN242_18800: oligoribonuclease [K13288; EC 3.1.-.-]
- GN242_04855: serine protein kinase RIO [K07178; EC 2.7.11.1]

Name of this pathway: Ribosome biogenesis in eukaryotes - Erwinia sorbitola
KEGG pathway erwi03008
Class: Genetic Information Processing > Translation
